One subsystem of EMBL GEMs Chryseobacterium caeni DSM 17710, a genome-scale metabolic model of Chryseobacterium caeni DSM 17710: 48 reactions and 24 genes.
The model file names no subsystems; reactions are grouped by the subsystem or pathway that their identifiers have in BiGG, VMH, KEGG or MetaCyc, so a group may be only a fragment of its pathway.

reaction | equation | compartment | EC | gene rule | PMID
2 Phosphoglycolate transport inout via proton symport | H+ [extracellular space] + 2-Phosphoglycolate [extracellular space] <=> 2-Phosphoglycolate [cytosol] + H+ [cytosol] | several | - | - | -
5 Methylthio D ribose transport inout via proton symport | 5-Methylthio-D-ribose [extracellular space] + H+ [extracellular space] <=> 5-Methylthio-D-ribose [cytosol] + H+ [cytosol] | several | - | - | -
L arabinitol transport via passive diffusion | L Arabinitol [extracellular space] <=> L Arabinitol [cytosol] | several | - | - | -
4 aminobenzoate extracellular to cytosol | 4-Aminobenzoate [extracellular space] <=> 4-Aminobenzoate [cytosol] | several | - | - | -
Adenosine transport in via proton symport | Adenosine [extracellular space] + H+ [extracellular space] => Adenosine [cytosol] + H+ [cytosol] | several | - | WP_027382671.1 | -
L aspartate reversible transport via proton symport | L-Aspartate [extracellular space] + H+ [extracellular space] <=> L-Aspartate [cytosol] + H+ [cytosol] | several | - | WP_027383708.1 | -
Calcium efflux  via ABC system | ATP [cytosol] + Calcium [cytosol] + H2O [cytosol] => ADP [cytosol] + H+ [cytosol] + Phosphate [cytosol] + Calcium [extracellular space] | several | 3.6.3, 3.6.3.8 | WP_027383932.1 | -
Calcium transport inout via proton antiporter | Calcium [cytosol] + H+ [extracellular space] <=> H+ [cytosol] + Calcium [extracellular space] | several | - | WP_027383113.1 | -
Cadmium transport out via ABC system | ATP [cytosol] + Cadmium [cytosol] + H2O [cytosol] => ADP [cytosol] + H+ [cytosol] + Phosphate [cytosol] + Cadmium [extracellular space] | several | 3.6.3.46 | WP_002977380.1 | -
Cadminum transport out via antiport | Cadmium [cytosol] + H+ [extracellular space] + Potassium [extracellular space] => H+ [cytosol] + Potassium [cytosol] + Cadmium [extracellular space] | several | - | WP_027384309.1 | -
Citrate transport in via Ni complex | Citrate [extracellular space] + H+ [extracellular space] + Nickel [extracellular space] => Citrate [cytosol] + H+ [cytosol] + Nickel [cytosol] | several | - | - | -
Cobalt (Co+2) transport via diffusion (extracellular to cytoplasm) | Co2+ [cytosol] <=> Co2+ [extracellular space] | several | - | - | -
Copper export via ATPase | ATP [cytosol] + Cu2+ [cytosol] + H2O [cytosol] => ADP [cytosol] + H+ [cytosol] + Phosphate [cytosol] + Cu2+ [extracellular space] | several | 3.6.3.4 | WP_027384308.1 or WP_034671360.1 | -
Cytidine transport in via proton symport | Cytidine [extracellular space] + H+ [extracellular space] => Cytidine [cytosol] + H+ [cytosol] | several | - | WP_027382671.1 | -
Diacetyl transport out via proton antiport | H+ [extracellular space] + Diacetyl [cytosol] => H+ [cytosol] + Diacetyl [extracellular space] | several | - | - | -
Dodecanoate transport via proton symport | Dodecanoate (n-C12:0) [periplasm] + H+ [periplasm] => Dodecanoate (n-C12:0) [cytosol] + H+ [cytosol] | several | - | WP_027382760.1 | -
Iron (II) transport via ABC system | ATP [cytosol] + H2O [cytosol] + Fe2+ [extracellular space] => ADP [cytosol] + Fe2+ [cytosol] + H+ [cytosol] + Phosphate [cytosol] | several | - | WP_027383153.1 or WP_027385071.1 | -
Fumarate reversible transport via symport | Fumarate [extracellular space] + H+ [extracellular space] <=> Fumarate [cytosol] + H+ [cytosol] | several | - | WP_027383708.1 | -
D galactose transport in via proton symport | D-Galactose [extracellular space] + H+ [extracellular space] => D-Galactose [cytosol] + H+ [cytosol] | several | - | WP_027383986.1 | -
Galactitol transport via PEP:Pyr PTS | Phosphoenolpyruvate [cytosol] + Galactitol [extracellular space] => Galactitol 1-phosphate [cytosol] + Pyruvate [cytosol] | several | - | - | -
D-galacturonate transport via proton symport, reversible | D-Galacturonate [extracellular space] + H+ [extracellular space] <=> D-Galacturonate [cytosol] + H+ [cytosol] | several | - | WP_027382377.1 | -
D-glucuronate transport via proton symport, reversible | D-Glucuronate [extracellular space] + H+ [extracellular space] <=> D-Glucuronate [cytosol] + H+ [cytosol] | several | - | WP_027382377.1 | -
Glucan transport via ATP transporter | ATP [cytosol] + H2O [cytosol] + Beta-1,3/1,4-glucan (Barley, n=6, Glc beta1->3,4 Glc) [extracellular space] => ADP [cytosol] + H+ [cytosol] + Phosphate [cytosol] + Beta-1,3/1,4-glucan (Barley, n=6, Glc beta1->3,4 Glc) [cytosol] | several | - | - | -
Glucan transport via ATP transporter | ATP [cytosol] + H2O [cytosol] + Beta-1,3/1,4-glucan (Barley, n=4, Glc beta1->3,4 Glc) [extracellular space] => ADP [cytosol] + H+ [cytosol] + Phosphate [cytosol] + Beta-1,3/1,4-glucan (Barley, n=4, Glc beta1->3,4 Glc) [cytosol] | several | - | - | -
L glutamate transport via proton symport  reversible | L-Glutamate [extracellular space] + H+ [extracellular space] <=> L-Glutamate [cytosol] + H+ [cytosol] | several | - | WP_027381944.1 or WP_027383708.1 | -
Na+/glutamate symport | L-Glutamate [extracellular space] + Sodium [extracellular space] => L-Glutamate [cytosol] + Sodium [cytosol] | several | - | WP_027381944.1 or WP_027383708.1 | -
Hexadecanoate transport via proton symport | H+ [periplasm] + Hexadecanoate (n-C16:0) [periplasm] => H+ [cytosol] + Hexadecanoate (n-C16:0) [cytosol] | several | - | WP_027384360.1 | -
Inosine transport in via proton symport | H+ [extracellular space] + Inosine [extracellular space] => H+ [cytosol] + Inosine [cytosol] | several | - | WP_027382671.1 | -
Inositol transport in via proton symport | H+ [extracellular space] + Myo-Inositol [extracellular space] <=> H+ [cytosol] + Myo-Inositol [cytosol] | several | - | - | -
Potassium transport via uniport (facilitated diffusion) | Potassium [extracellular space] => Potassium [cytosol] | several | - | WP_034671265.1 | -
Laminoribiose transport via ABC-transporter | ATP [cytosol] + H2O [cytosol] + Laminaribiose [extracellular space] => ADP [cytosol] + H+ [cytosol] + Phosphate [cytosol] + Laminaribiose [cytosol] | several | - | - | -
L malate reversible transport via proton symport | H+ [extracellular space] + L-Malate [extracellular space] <=> H+ [cytosol] + L-Malate [cytosol] | several | - | WP_027383708.1 | -
Malate transport via diffusion (periplasm to cytosol) | H+ [periplasm] + L-Malate [periplasm] <=> H+ [cytosol] + L-Malate [cytosol] | several | - | - | -
L-methionine transport via ABC system | ATP [cytosol] + H2O [cytosol] + L-Methionine [extracellular space] => ADP [cytosol] + H+ [cytosol] + L-Methionine [cytosol] + Phosphate [cytosol] | several | - | WP_027382979.1 and WP_027382980.1 and WP_027382981.1 | -
Magnesium transport in/out via permease (no H+) | Magnesium [extracellular space] => Magnesium [cytosol] | several | - | WP_027382179.1 or WP_027384526.1 | -
Manganese transport in via proton symport | H+ [extracellular space] + Mn2+ [extracellular space] => H+ [cytosol] + Mn2+ [cytosol] | several | - | WP_027383795.1 | -
Octadecanoate transport via proton symport | H+ [periplasm] + Octadecanoate (n-C18:0) [periplasm] => H+ [cytosol] + Octadecanoate (n-C18:0) [cytosol] | several | - | - | -
Octadecenoate transport via proton symport | H+ [periplasm] + Octadecenoate (n-C18:1) [periplasm] => H+ [cytosol] + Octadecenoate (n-C18:1) [cytosol] | several | - | - | -
Sulfate transport in via proton symport | H+ [extracellular space] + Sulfate [extracellular space] => H+ [cytosol] + Sulfate [cytosol] | several | - | WP_027384264.1 or WP_051230622.1 | -
Sulfur diffusion | Sulfur [extracellular space] <=> Sulfur [cytosol] | several | - | none (spontaneous) | -
Thymidine transport in via proton symport | H+ [extracellular space] + Thymidine [extracellular space] => H+ [cytosol] + Thymidine [cytosol] | several | - | WP_027382671.1 | -
Trehalose transport via PEP:Pyr PTS | Phosphoenolpyruvate [cytosol] + Trehalose [extracellular space] => Pyruvate [cytosol] + Alpha,alpha'-Trehalose 6-phosphate [cytosol] | several | 2.7.1.69 | - | -
Tetradecanoate transport via proton symport | H+ [periplasm] + Tetradecanoate (n-C14:0) [periplasm] => H+ [cytosol] + Tetradecanoate (n-C14:0) [cytosol] | several | - | WP_027382760.1 | -
Xylotriose ABC transport | ATP [cytosol] + H2O [cytosol] + Xylotriose [extracellular space] => ADP [cytosol] + H+ [cytosol] + Phosphate [cytosol] + Xylotriose [cytosol] | several | - | - | -
Oligo-xylan ABC transport | ATP [cytosol] + H2O [cytosol] + Xylan (4 backbone units, 1 glcur side chain) [extracellular space] => ADP [cytosol] + H+ [cytosol] + Phosphate [cytosol] + Xylan (4 backbone units, 1 glcur side chain) [cytosol] | several | - | - | -
Xylobiose ABC transport | ATP [cytosol] + H2O [cytosol] + Xylobiose [extracellular space] => ADP [cytosol] + H+ [cytosol] + Phosphate [cytosol] + Xylobiose [cytosol] | several | - | - | -
Citrate transport in via Zn complex | Citrate [extracellular space] + H+ [extracellular space] + Zinc [extracellular space] => Citrate [cytosol] + H+ [cytosol] + Zinc [cytosol] | several | - | - | -
Zinc transport out via antiport | Zinc [cytosol] + H+ [extracellular space] + Potassium [extracellular space] => H+ [cytosol] + Potassium [cytosol] + Zinc [extracellular space] | several | - | WP_027384309.1 | -

Genes: WP_027382671.1, WP_027383708.1, WP_027383932.1, WP_027383113.1, WP_002977380.1, WP_027384309.1, WP_027384308.1, WP_034671360.1, WP_027382760.1, WP_027383153.1, WP_027385071.1, WP_027383986.1, WP_027382377.1, WP_027381944.1, WP_027384360.1, WP_034671265.1, WP_027382979.1, WP_027382980.1, WP_027382981.1, WP_027382179.1, WP_027384526.1, WP_027383795.1, WP_027384264.1, WP_051230622.1

Subsystem: Transport